Pathway: FoxO signaling pathway - Tenebrio molitor (yellow mealworm)
KEGG pathway tmol04068
Organism: Tenebrio molitor (yellow mealworm) (Eukaryotes > Animals > Insects > Coleoptera)
The steps and any description are KEGG's general ones. This genome's genes are matched to them by orthology.
Only part of this genome's gene assignments is listed here.
Class: Environmental Information Processing > Signal transduction

## Interactions and regulation (reference wiring, genes placed by orthology)
  babo activates Smox.
  ADP activates Lkb1.
  Lkb1 activates AMPKalpha/alc and foxo by phosphorylation.
  AMPKalpha/alc activates foxo by phosphorylation.
  AMP activates Lkb1.
  Med activates Smox.
  bsk activates foxo by phosphorylation.
  nmo inhibits foxo by phosphorylation.
  138133104 [INS]/138141398 [INS] activates 138140265 [INSR].
  138140265 [INSR] activates chico.
  chico activates Pi3K92E/Pi3K21B.
  Pi3K92E/Pi3K21B activates Phosphatidylinositol-3,4,5-trisphosphate.
  Phosphatidylinositol-3,4,5-trisphosphate activates Pdk1.
  Pdk1 activates IKKbeta and Akt by phosphorylation.
  Akt activates IKKbeta by phosphorylation.
  Akt inhibits foxo by phosphorylation.
  IKKbeta inhibits foxo by phosphorylation.
  IKKbeta inhibits Pten.
  Pten inhibits Phosphatidylinositol-3,4,5-trisphosphate by dephosphorylation.
  homer indirectly activates Pi3K92E/Pi3K21B.
  dco activates foxo by phosphorylation.
  138140028 [P38] activates foxo by phosphorylation.
  138136527 [CDK2] inhibits foxo by phosphorylation.
  Art1 activates foxo by methylation.
  Usp7 inhibits foxo.
  foxo induces expression of CycB3/138124522 [CCNB2], 138132807 [CCND1], CycG, 138134259 [CDKN1B], polo/SAK, Gadd45, BNIP3, Atg12, 138129613 [GABARAP], Cat/138136733 [katE], Sod2, tefu, 138124418 [pckA] and 138135848 [FBXO25_32].
  Egfr activates drk/138126221 [GRB2].
  drk/138126221 [GRB2] activates Sos.
  Sos activates Ras85D.
  Ras85D activates Raf.
  Raf activates Dsor1 by phosphorylation.
  Dsor1 activates rl by phosphorylation.
  rl inhibits foxo by phosphorylation.

## Genes
  Pi3K92E (138127417): phosphatidylinositol-4,5-bisphosphate 3-kinase catalytic subunit alpha/beta/delta [K00922; EC 2.7.1.153]
  Pten (138139266): phosphatidylinositol-3,4,5-trisphosphate 3-phosphatase and dual-specificity protein phosphatase PTEN [K01110; EC 3.1.3.16, 3.1.3.48, 3.1.3.67]
  138124418: phosphoenolpyruvate carboxykinase (GTP) [K01596; EC 4.1.1.32]
  138136527: cyclin-dependent kinase 2 [K02206; EC 2.7.11.22]
  Pi3K21B (138140043): phosphoinositide-3-kinase regulatory subunit alpha/beta/delta [K02649]
  Sos (138128377): son of sevenless [K03099]
  Cat (138122713): catalase-like [K03781; EC 1.11.1.6]
  138136733: catalase-like isoform X1 [K03781; EC 1.11.1.6]
  Skp2 (138126029): F-box and leucine-rich repeat protein 1 (S-phase kinase-associated protein 2) [K03875]
  Egfr (138132848): epidermal growth factor receptor [K04361; EC 2.7.10.1]
  138126221: growth factor receptor-bound protein 2 [K04364]
  drk (138138028): growth factor receptor-bound protein 2 [K04364]
  Raf (138136664): B-Raf proto-oncogene serine/threonine-protein kinase [K04365; EC 2.7.11.1]
  Dsor1 (138139803): mitogen-activated protein kinase kinase 1 [K04368; EC 2.7.12.2]
  rl (138126695): mitogen-activated protein kinase 1/3 [K04371; EC 2.7.11.24]
  Gadd45 (138124943): growth arrest and DNA-damage-inducible protein [K04402]
  bsk (138139268): mitogen-activated protein kinase 8/9/10 (c-Jun N-terminal kinase) [K04440; EC 2.7.11.24]
  138140028: p38 MAP kinase [K04441; EC 2.7.11.24]
  Akt (138133982): RAC serine/threonine-protein kinase [K04456; EC 2.7.11.1]
  nmo (138126118): nemo like kinase [K04468; EC 2.7.11.24]
  nej (138134131): (RefSeq) CREB-binding protein isoform X1 [K04498; EC 2.3.1.48]
  Med (138140342): mothers against decapentaplegic homolog 4 [K04501]
  138132807: G1/S-specific cyclin-D1 [K04503]
  138133104: LIRP-like [K04526]
  138141398: LIRP-like [K04526]
  138140265: insulin-like receptor isoform X1 [K04527; EC 2.7.10.1]
  Sod2 (138138470): superoxide dismutase, Fe-Mn family [K04564; EC 1.15.1.1]
  babo (138141483): TGF-beta receptor type-1 [K04674; EC 2.7.11.30]
  tefu (138138124): serine-protein kinase ATM [K04728; EC 2.7.11.1]
  138135216: insulin-like growth factor 1 [K05459]
  Pdk1 (138122469): 3-phosphoinositide dependent protein kinase-1 [K06276; EC 2.7.11.1]
  138134259: cyclin-dependent kinase inhibitor 1B [K06624]
  polo (138130540): polo-like kinase 1 [K06631; EC 2.7.11.21]
  138134963: E3 ubiquitin-protein ligase Mdm2 [K06643; EC 2.3.2.27]
  AMPKalpha (138123290): 5'-AMP-activated protein kinase, catalytic alpha subunit [K07198; EC 2.7.11.31]
  alc (138133893): 5'-AMP-activated protein kinase, regulatory beta subunit [K07199]
  IKKbeta (138125500): inhibitor of nuclear factor kappa-B kinase subunit beta [K07209; EC 2.7.11.10]
  Lkb1 (138127404): serine/threonine-protein kinase 11 [K07298; EC 2.7.11.1]
  Ras85D (138134405): GTPase KRas [K07827]
  Atg12 (138133684): ubiquitin-like protein ATG12 [K08336]
  138129613: GABA(A) receptor-associated protein [K08341]
  SAK (138134387): polo-like kinase 4 [K08863; EC 2.7.11.21]
  dco (138138458): casein kinase 1, epsilon [K08960; EC 2.7.11.1]
  Slp (138133745): fork head domain transcription factor slp2-like [K09385]
  138133826: fork head domain transcription factor slp2-like [K09385]
  foxo (138134913): (RefSeq) forkhead box protein O isoform X1 [K09408]
  CycG (138140299): cyclin G2 [K10146]
  138135848: F-box protein 25/32 [K10305]
  Sirt1 (138136377): NAD-dependent protein deacetylase sirtuin 1 [K11411; EC 2.3.1.286]
  Art1 (138122916): type I protein arginine methyltransferase [K11434; EC 2.1.1.319]
  Usp7 (138139261): ubiquitin carboxyl-terminal hydrolase 7 [K11838; EC 3.4.19.12]
  homer (138124794): homer [K15010]
  BNIP3 (138139760): BCL2/adenovirus E1B 19 kDa protein-interacting protein 3 [K15464]
  chico (138138035): insulin receptor substrate 1 [K16172]
  138124522: G2/mitotic-specific cyclin-B2 [K21770]
  CycB3 (138132195): G2/mitotic-specific cyclin-B3 [K21771]
  Smox (138122882): mothers against decapentaplegic homolog 3 [K23605]
